Pathway: Cysteine and methionine metabolism - Novilysobacter avium
KEGG pathway lavi00270
Organism: Novilysobacter avium (Prokaryotes > Bacteria > other Gammaproteobacteria > Novilysobacter)
Genes are placed on KEGG's reference pathway by orthology. The organism may not use every step.
Class: Metabolism > Amino acid metabolism

## Cysteine biosynthesis, homocysteine + serine => cysteine (module M00338, complete in this genome)
1) L-Serine + L-Homocysteine => L-Cystathionine. L-Serine + L-Homocysteine <=> L-Cystathionine + H2O (R01290, EC 4.2.1.22). Catalysed by cystathionine beta-synthase: INQ42_10695.
2) L-Cystathionine <=> L-Cysteine. L-Cystathionine + H2O <=> L-Cysteine + Ammonia + 2-Oxobutanoate (R01001, EC 4.4.1.1). Catalysed by cystathionine gamma-lyase: INQ42_10675.

## Methionine salvage pathway (module M00034, partly present)
1) L-Methionine => S-Adenosyl-L-methionine. Orthophosphate + Diphosphate + S-Adenosyl-L-methionine <=> ATP + L-Methionine + H2O (R00177, EC 2.5.1.6). Catalysed by S-adenosylmethionine synthetase: INQ42_11920.
2) S-Adenosyl-L-methionine => S-Adenosylmethioninamine. S-Adenosyl-L-methionine + H+ <=> S-Adenosylmethioninamine + CO2 (R00178, EC 4.1.1.50). Catalysed by S-adenosylmethionine decarboxylase: speD (INQ42_07620), speD (INQ42_10755).
3) S-Adenosylmethioninamine => 5'-Methylthioadenosine. S-Adenosylmethioninamine + Putrescine <=> 5'-Methylthioadenosine + Spermidine (R01920, EC 2.5.1.16). Catalysed by spermidine synthase: speE (INQ42_12110).
4) 5'-Methylthioadenosine => 5-Methylthio-D-ribose. Reaction R01401. No gene is listed for this step.
5) 5-Methylthio-D-ribose => S-Methyl-5-thio-D-ribose 1-phosphate. Reaction R04143. No gene is listed for this step.
6) S-Methyl-5-thio-D-ribose 1-phosphate <=> S-Methyl-5-thio-D-ribulose 1-phosphate (R04420, EC 5.3.1.23). Catalysed by methylthioribose-1-phosphate isomerase: mtnA (INQ42_07495).
7) S-Methyl-5-thio-D-ribulose 1-phosphate => 2,3-Diketo-5-methylthiopentyl-1-phosphate. S-Methyl-5-thio-D-ribulose 1-phosphate <=> 2,3-Diketo-5-methylthiopentyl-1-phosphate + H2O (R07392, EC 4.2.1.109). Catalysed by methylthioribulose-1-phosphate dehydratase: INQ42_05280.
8) 2,3-Diketo-5-methylthiopentyl-1-phosphate => 2-Hydroxy-3-keto-5-methylthiopentenyl-1-phosphate. Reaction R07393. No gene is listed for this step.
9) 2-Hydroxy-3-keto-5-methylthiopentenyl-1-phosphate => 1,2-Dihydroxy-5-(methylthio)pent-1-en-3-one. Reaction R07394. No gene is listed for this step.
Alternative to steps 8-9: 2,3-Diketo-5-methylthiopentyl-1-phosphate => 1,2-Dihydroxy-5-(methylthio)pent-1-en-3-one. 2,3-Diketo-5-methylthiopentyl-1-phosphate + H2O <=> 1,2-Dihydroxy-5-(methylthio)pent-1-en-3-one + Orthophosphate (R07395, EC 3.1.3.77). Catalysed by enolase-phosphatase E1: mtnC (INQ42_05270).
10) 1,2-Dihydroxy-5-(methylthio)pent-1-en-3-one => 4-Methylthio-2-oxobutanoic acid. 1,2-Dihydroxy-5-(methylthio)pent-1-en-3-one + Oxygen <=> 4-Methylthio-2-oxobutanoic acid + Formate (R07364, EC 1.13.11.54). Catalysed by 1,2-dihydroxy-3-keto-5-methylthiopentene dioxygenase: INQ42_05275.
11) 4-Methylthio-2-oxobutanoic acid => L-Methionine. 4-Methylthio-2-oxobutanoic acid + L-Glutamate <=> L-Methionine + 2-Oxoglutarate (R07396, EC 2.6.1.57). Catalysed by aromatic-amino-acid transaminase: INQ42_07625.

## Methionine biosynthesis, aspartate => homoserine => methionine (module M00017, partly present)
1) L-Aspartate => 4-Phospho-L-aspartate. ATP + L-Aspartate <=> ADP + 4-Phospho-L-aspartate (R00480, EC 2.7.2.4). Catalysed by bifunctional aspartokinase / homoserine dehydrogenase 1: thrA (INQ42_02905); bifunctional diaminopimelate decarboxylase / aspartate kinase: INQ42_04175.
2) 4-Phospho-L-aspartate => L-Aspartate 4-semialdehyde. L-Aspartate 4-semialdehyde + Orthophosphate + NADP+ <=> 4-Phospho-L-aspartate + NADPH + H+ (R02291, EC 1.2.1.11). Catalysed by aspartate-semialdehyde dehydrogenase: INQ42_08030.
3) L-Aspartate 4-semialdehyde <=> L-Homoserine. L-Homoserine + NAD+ <=> L-Aspartate 4-semialdehyde + NADH + H+ (R01773, EC 1.1.1.3). Catalysed by homoserine dehydrogenase: INQ42_09795; bifunctional aspartokinase / homoserine dehydrogenase 1: thrA. Alternatively: L-Homoserine + NADP+ <=> L-Aspartate 4-semialdehyde + NADPH + H+ (R01775, EC 1.1.1.3). Catalysed by homoserine dehydrogenase: INQ42_09795; bifunctional aspartokinase / homoserine dehydrogenase 1: thrA.
4) L-Homoserine <=> O-Succinyl-L-homoserine. Succinyl-CoA + L-Homoserine <=> CoA + O-Succinyl-L-homoserine (R01777, EC 2.3.1.46). Catalysed by homoserine O-acetyltransferase/O-succinyltransferase: INQ42_06000, INQ42_09805.
5) O-Succinyl-L-homoserine => L-Cystathionine. O-Succinyl-L-homoserine + L-Cysteine <=> L-Cystathionine + Succinate (R03260, EC 2.5.1.48). Catalysed by cystathionine gamma-synthase: metB (INQ42_09800).
6) From the product of step 3: L-Homoserine => O-Phospho-L-homoserine. ATP + L-Homoserine <=> ADP + O-Phospho-L-homoserine (R01771, EC 2.7.1.39). Catalysed by homoserine kinase: INQ42_02900.
7) O-Phospho-L-homoserine => L-Cystathionine. Reaction R13363. No gene is listed for this step.
8) L-Cystathionine => L-Homocysteine. Reaction R01286. No gene is listed for this step.
9) L-Homocysteine => L-Methionine. 5-Methyltetrahydrofolate + L-Homocysteine <=> Tetrahydrofolate + L-Methionine (R00946, EC 2.1.1.13). Catalysed by 5-methyltetrahydrofolate--homocysteine methyltransferase: metH (INQ42_07370).

## Further reactions
S-Adenosyl-L-homocysteine => L-Homocysteine. S-Adenosyl-L-homocysteine + H2O <=> Adenosine + L-Homocysteine (R00192, EC 3.13.2.1). Catalysed by adenosylhomocysteinase: INQ42_02855.
O-Acetyl-L-serine + Hydrogen sulfide => L-Cysteine. O-Acetyl-L-serine + Hydrogen sulfide <=> L-Cysteine + Acetate (R00897, EC 2.5.1.47). Catalysed by cysteine synthase: INQ42_00485, cysK (INQ42_03415), INQ42_10840.
L-Methionine => Methanethiol. L-Methionine + H2O <=> Methanethiol + Ammonia + 2-Oxobutanoate (R00654, EC 4.4.1.11). Catalysed by methionine-gamma-lyase: INQ42_06835.
Methanethiol => L-Methionine. O-Acetyl-L-homoserine + Methanethiol <=> L-Methionine + Acetate (R00651, EC 2.5.1.49). Catalysed by O-acetylhomoserine (thiol)-lyase: INQ42_02825.
5'-Methylthioadenosine => 5'-S-Methyl-5'-thioinosine. 5'-Methylthioadenosine + H2O <=> 5'-S-Methyl-5'-thioinosine + Ammonia (R09660, EC 3.5.4.31). Catalysed by 5-methylthioadenosine/S-adenosylhomocysteine deaminase: INQ42_04990.
5'-S-Methyl-5'-thioinosine => S-Methyl-5-thio-D-ribose 1-phosphate. 5'-S-Methyl-5'-thioinosine + Orthophosphate <=> Hypoxanthine + S-Methyl-5-thio-D-ribose 1-phosphate (R09668, EC 2.4.2.44). Catalysed by 5'-methylthioinosine phosphorylase: INQ42_09040.
1,2-Dihydroxy-5-(methylthio)pent-1-en-3-one => 3-(Methylthio)propanoate. 1,2-Dihydroxy-5-(methylthio)pent-1-en-3-one + Oxygen <=> 3-(Methylthio)propanoate + Formate + CO (R07363, EC 1.13.11.53). Catalysed by 1,2-dihydroxy-3-keto-5-methylthiopentene dioxygenase: INQ42_05275.
S-Inosyl-L-homocysteine => S-Adenosyl-L-homocysteine. S-Adenosyl-L-homocysteine + H2O <=> S-Inosyl-L-homocysteine + Ammonia (R00193, EC 3.5.4.28). Catalysed by 5-methylthioadenosine/S-adenosylhomocysteine deaminase: INQ42_04990.
L-Homoserine => O-Acetyl-L-homoserine. Acetyl-CoA + L-Homoserine <=> CoA + O-Acetyl-L-homoserine (R01776, EC 2.3.1.31). Catalysed by homoserine O-acetyltransferase/O-succinyltransferase: INQ42_06000, INQ42_09805.
O-Acetyl-L-homoserine => L-Homocysteine. O-Acetyl-L-homoserine + Hydrogen sulfide <=> L-Homocysteine + Acetate (R01287, EC 2.5.1.49). Catalysed by O-acetylhomoserine (thiol)-lyase: INQ42_02825.
O-Acetyl-L-homoserine => L-Homocysteine. O-Acetyl-L-homoserine + Thiosulfate + Thioredoxin + H+ <=> L-Homocysteine + Sulfite + Thioredoxin disulfide + Acetate (R02026). Catalysed by cystathionine gamma-synthase: metB; O-acetylhomoserine (thiol)-lyase: INQ42_02825.
O-Acetyl-L-homoserine => L-Cystathionine. O-Acetyl-L-homoserine + L-Cysteine <=> L-Cystathionine + Acetate (R03217, EC 2.5.1.48). Catalysed by cystathionine gamma-synthase: metB.
O-Succinyl-L-homoserine => 2-Oxobutanoate. O-Succinyl-L-homoserine + H2O <=> 2-Oxobutanoate + Succinate + Ammonia (R00999, EC 2.5.1.48). Catalysed by cystathionine gamma-synthase: metB.
2-Oxobutanoate <=> (S)-2-Aminobutanoate. (S)-2-Aminobutanoate + 2-Oxoglutarate <=> 2-Oxobutanoate + L-Glutamate (R10991, EC 2.6.1.42). Catalysed by branched-chain amino acid aminotransferase: INQ42_02930.
(S)-2-Aminobutanoate => gamma-L-Glutamyl-L-2-aminobutyrate. ATP + L-Glutamate + (S)-2-Aminobutanoate <=> ADP + Orthophosphate + gamma-L-Glutamyl-L-2-aminobutyrate (R10993, EC 6.3.2.2). Catalysed by glutamate---cysteine ligase: INQ42_11310.
gamma-L-Glutamyl-L-2-aminobutyrate => Ophthalmate. ATP + gamma-L-Glutamyl-L-2-aminobutyrate + Glycine <=> ADP + Orthophosphate + Ophthalmate (R10994, EC 6.3.2.3). Catalysed by glutathione synthase: INQ42_00970, gshB (INQ42_10305).
O-Succinyl-L-homoserine => L-Homocysteine. O-Succinyl-L-homoserine + Hydrogen sulfide <=> L-Homocysteine + Succinate (R01288, EC 2.5.1.48). Catalysed by cystathionine gamma-synthase: metB.
L-Cysteine <=> Pyruvate. L-Cysteine + H2O <=> Hydrogen sulfide + Pyruvate + Ammonia (R00782, EC 4.4.1.1). Catalysed by cystathionine gamma-lyase: INQ42_10675.
3-Sulfino-L-alanine => 3-Sulfinylpyruvate. 3-Sulfino-L-alanine + 2-Oxoglutarate <=> 3-Sulfinylpyruvate + L-Glutamate (R02619, EC 2.6.1.1). Catalysed by aspartate aminotransferase: INQ42_02710.
Mercaptopyruvate => Pyruvate. Mercaptopyruvate + Thioredoxin <=> Hydrogen sulfide + Pyruvate + Thioredoxin disulfide (R03105, EC 2.8.1.2). Catalysed by thiosulfate/3-mercaptopyruvate sulfurtransferase: INQ42_08565.
L-Cysteine <=> Mercaptopyruvate. L-Cysteine + 2-Oxoglutarate <=> Mercaptopyruvate + Glutamate (R00896, EC 2.6.1.1). Catalysed by aspartate aminotransferase: INQ42_02710.
L-Cysteate <=> 3-Sulfopyruvate. L-Cysteate + 2-Oxoglutarate <=> 3-Sulfopyruvate + L-Glutamate (R02433, EC 2.6.1.1). Catalysed by aspartate aminotransferase: INQ42_02710.
L-Cystine => Thiocysteine. L-Cystine + H2O <=> Pyruvate + Ammonia + Thiocysteine (R02408, EC 4.4.1.1). Catalysed by cystathionine gamma-lyase: INQ42_10675.
L-Serine => Dehydroalanine. L-Serine <=> Dehydroalanine + H2O (R00590, EC 4.3.1.17). Catalysed by L-serine dehydratase: INQ42_09790.
O-Phospho-L-serine <=> 3-Phosphonooxypyruvate. O-Phospho-L-serine + 2-Oxoglutarate <=> 3-Phosphonooxypyruvate + L-Glutamate (R04173, EC 2.6.1.52). Catalysed by phosphoserine aminotransferase: serC (INQ42_07585).
3-Phosphonooxypyruvate <=> 3-Phospho-D-glycerate. 3-Phospho-D-glycerate + NAD+ <=> 3-Phosphonooxypyruvate + NADH + H+ (R01513, EC 1.1.1.95). Catalysed by D-3-phosphoglycerate dehydrogenase / 2-oxoglutarate reductase: serA (INQ42_05295).
O-Phospho-L-serine => L-Cysteine. O-Phospho-L-serine + Hydrogen sulfide <=> L-Cysteine + Orthophosphate (R07274, EC 2.5.1.47). Catalysed by cysteine synthase: INQ42_00485, cysK, INQ42_10840.
L-Methionine S-oxide => L-Methionine. L-Methionine + Thioredoxin disulfide + H2O <=> L-Methionine S-oxide + Thioredoxin (R02025, EC 1.8.4.14). Catalysed by L-methionine (R)-S-oxide reductase: INQ42_10940.
(2R)-3-Sulfolactate <=> 3-Sulfopyruvate. (2R)-3-Sulfolactate + NAD+ <=> 3-Sulfopyruvate + NADH + H+ (R07136, EC 1.1.1.37). Catalysed by malate dehydrogenase: INQ42_02715.

## Modules complete in this genome
Cysteine biosynthesis, homocysteine + serine => cysteine (M00338)
